RNA polymerase - Natronorubrum daqingense
KEGG pathway hda03020
Organism: Natronorubrum daqingense (Prokaryotes > Archaea > Methanobacteriota > Natronorubrum)
Genes are placed on KEGG's reference pathway by orthology. The organism may not use every step.
Class: Genetic Information Processing > Transcription

Genes:
- BB347_12155: DNA-directed RNA polymerase subunit B [K03044; EC 2.7.7.6]
- BB347_12150: DNA-directed RNA polymerase subunit B'' [K03045; EC 2.7.7.6]
- BB347_12160: DNA-directed RNA polymerase subunit A' [K03041; EC 2.7.7.6]
- BB347_12165: DNA-directed RNA polymerase subunit A'' [K03042; EC 2.7.7.6]
- BB347_07545: DNA-directed RNA polymerase subunit D [K03047; EC 2.7.7.6]
- BB347_04820: DNA-directed RNA polymerase subunit L [K03056; EC 2.7.7.6]
- BB347_15945: DNA-directed RNA polymerase [K03049; EC 2.7.7.6]
- BB347_08390: DNA-directed RNA polymerase subunit F [K03051; EC 2.7.7.6]
- BB347_12145: DNA-directed RNA polymerase subunit H [K03053; EC 2.7.7.6]
- rpoK (BB347_07575): DNA-directed RNA polymerase subunit K [K03055; EC 2.7.7.6]
- BB347_07570: DNA-directed RNA polymerase subunit N [K03058; EC 2.7.7.6]
- rpoP (BB347_03625): DNA-directed RNA polymerase subunit P [K03059; EC 2.7.7.6]
